A KEGG organism pathway
Organism: Lactiplantibacillus brownii (Prokaryotes > Bacteria > Bacilli > Lactiplantibacillus)
The steps and any description are KEGG's general ones. This genome's genes are matched to them by orthology.
Only part of this genome's gene assignments is listed here.

## Reactions
CDP-choline + (FucNAc4N)1 (GalNAc)2 (Glc)1 (Rib-ol)1 (P)1 (PP-Und)1 => (Cho)1 (FucNAc4N)1 (GalNAc)2 (Glc)1 (Rib-ol)1 (P)2 (PP-Und)1. CDP-choline + G13199 <=> CMP + G13200 (R12821, EC 2.7.8.-). Catalysed by lipopolysaccharide cholinephosphotransferase: licD (MH1LPH_06600).
di-trans,poly-cis-Undecaprenyl diphosphate => di-trans,poly-cis-Undecaprenyl phosphate. di-trans,poly-cis-Undecaprenyl diphosphate + H2O <=> di-trans,poly-cis-Undecaprenyl phosphate + Orthophosphate (R05627, EC 3.6.1.27). Catalysed by undecaprenyl-diphosphatase: uppP (MH1LPH_26820).
D-Alanine + (DAG)1 (Glc)2 (GlcNAc)1 (Gro)2 (*)1 (P)2 => (Ala)1 (DAG)1 (Glc)2 (GlcNAc)1 (Gro)2 (*)1 (P)2. ATP + D-Alanine + G13185 <=> AMP + Diphosphate + G13186 (R12812, EC 6.1.1.13). Catalysed by D-alanine--poly(phosphoribitol) ligase subunit 1: dltA (MH1LPH_14970); D-alanine transfer protein: dltD (MH1LPH_14940); D-alanine--poly(phosphoribitol) ligase subunit 2: dltC1 (MH1LPH_14950).
D-Alanine + (DAG)1 (Gal)2 (Glc)1 (Gro)2 (*)1 (P)2 => (Ala)1 (DAG)1 (Gal)2 (Glc)1 (Gro)2 (*)1 (P)2. ATP + D-Alanine + G13192 <=> AMP + Diphosphate + G13193 (R12904, EC 6.1.1.13). Catalysed by D-alanine--poly(phosphoribitol) ligase subunit 1: dltA; D-alanine transfer protein: dltD; D-alanine--poly(phosphoribitol) ligase subunit 2: dltC1.
UDP-N-acetyl-D-glucosamine + di-trans,poly-cis-Undecaprenyl phosphate => N-Acetyl-alpha-D-glucosaminyl-diphospho-ditrans,octacis-undecaprenol. UDP-N-acetyl-D-glucosamine + di-trans,poly-cis-Undecaprenyl phosphate <=> N-Acetyl-alpha-D-glucosaminyl-diphospho-ditrans,octacis-undecaprenol + UMP (R12859, EC 2.7.8.33). Catalysed by UDP-GlcNAc:undecaprenyl-phosphate/decaprenyl-phosphate GlcNAc-1-phosphate transferase: tagO (MH1LPH_05470).
N-Acetyl-alpha-D-glucosaminyl-diphospho-ditrans,octacis-undecaprenol + UDP-N-acetyl-D-mannosamine => N-Acetyl-beta-D-mannosaminyl-(1->4)-N-acetyl-alpha-D-glucosaminyl-diphospho-ditrans,octacis-undecaprenol. UDP-N-acetyl-D-mannosamine + N-Acetyl-alpha-D-glucosaminyl-diphospho-ditrans,octacis-undecaprenol <=> N-Acetyl-beta-D-mannosaminyl-(1->4)-N-acetyl-alpha-D-glucosaminyl-diphospho-ditrans,octacis-undecaprenol + UDP (R06129, EC 2.4.1.187). Catalysed by N-acetylglucosaminyldiphosphoundecaprenol N-acetyl-beta-D-mannosaminyltransferase: tagA (MH1LPH_04400).
PolyGroP-WTA + UDP-D-glucose => alpha-Glycosylated WTA. n UDP-D-glucose + PolyGroP-WTA <=> n UDP + alpha-Glycosylated WTA (R12862, EC 2.4.1.52). Catalysed by poly(glycerol-phosphate) alpha-glucosyltransferase: tagE4 (MH1LPH_02920), tagE2_1 (MH1LPH_03440), tagE3_1 (MH1LPH_03450), tagE3_2 (MH1LPH_19140), tagE2_2 (MH1LPH_19150), tagE5 (MH1LPH_22290), tagE6 (MH1LPH_22300).
D-Alanine + alpha-Glycosylated WTA => (Ala)1 (Glc)1 (GlcNAc)1 (Gro)2 (ManNAc)1 (*)1 (P)2 (PP-Und)1. ATP + D-Alanine + alpha-Glycosylated WTA <=> AMP + Diphosphate + G13180 (R12863, EC 6.1.1.13). Catalysed by D-alanine--poly(phosphoribitol) ligase subunit 1: dltA; D-alanine transfer protein: dltD; D-alanine--poly(phosphoribitol) ligase subunit 2: dltC1.
CDP-ribitol + Und-PP-GlcNAc-ManNAc-GroP-RboP => PolyRboP-WTA. n CDP-ribitol + Und-PP-GlcNAc-ManNAc-GroP-RboP <=> n CMP + PolyRboP-WTA (R12865, EC 2.7.8.47). Catalysed by CDP-ribitol ribitolphosphotransferase / teichoic acid ribitol-phosphate polymerase: tarL (MH1LPH_13800).
D-Alanine + beta-Glycosylated WTA => (Ala)1 (Glc)1 (GlcNAc)1 (Gro)1 (ManNAc)1 (Rib-ol)2 (*)1 (P)3 (PP-Und)1. ATP + D-Alanine + beta-Glycosylated WTA <=> AMP + Diphosphate + G13171 (R12867, EC 6.1.1.13). Catalysed by D-alanine--poly(phosphoribitol) ligase subunit 1: dltA; D-alanine transfer protein: dltD; D-alanine--poly(phosphoribitol) ligase subunit 2: dltC1.
(GlcNAc)1 (Gro)2 (ManNAc)1 (P)2 (PP-Und)1 + CDP-ribitol => (GlcNAc)1 (Gro)2 (ManNAc)1 (Rib-ol)1 (*)1 (P)3 (PP-Und)1. n CDP-ribitol + G13172 <=> n CMP + G13173 (R12869, EC 2.7.8.14). Catalysed by CDP-ribitol ribitolphosphotransferase / teichoic acid ribitol-phosphate polymerase: tarL.
D-Alanine + alpha-O-GlcNAcylated WTA => (Ala)1 (GlcNAc)2 (Gro)2 (ManNAc)1 (Rib-ol)1 (*)1 (P)3 (PP-Und)1. ATP + D-Alanine + alpha-O-GlcNAcylated WTA <=> AMP + Diphosphate + G13175 (R12871, EC 6.1.1.13). Catalysed by D-alanine--poly(phosphoribitol) ligase subunit 1: dltA; D-alanine transfer protein: dltD; D-alanine--poly(phosphoribitol) ligase subunit 2: dltC1.
D-Alanine + beta-O-GlcNAcylated WTA => (Ala)1 (GlcNAc)2 (Gro)2 (ManNAc)1 (Rib-ol)1 (*)1 (P)3 (PP-Und)1. ATP + D-Alanine + beta-O-GlcNAcylated WTA <=> AMP + Diphosphate + G13177 (R12873, EC 6.1.1.13). Catalysed by D-alanine--poly(phosphoribitol) ligase subunit 1: dltA; D-alanine transfer protein: dltD; D-alanine--poly(phosphoribitol) ligase subunit 2: dltC1.
D-Alanine + (GlcNAc)2 (Gro)2 (ManNAc)1 (Rib-ol)1 (*)1 (P)3 (PP-Und)1 => (Ala)1 (GlcNAc)2 (Gro)2 (ManNAc)1 (Rib-ol)1 (*)1 (P)3 (PP-Und)1. ATP + D-Alanine + G13178 <=> AMP + Diphosphate + G13179 (R12875, EC 6.1.1.13). Catalysed by D-alanine--poly(phosphoribitol) ligase subunit 1: dltA; D-alanine transfer protein: dltD; D-alanine--poly(phosphoribitol) ligase subunit 2: dltC1.
Phosphatidylglycerol + Glc2-DAG => GroP-Glc2DAG. Phosphatidylglycerol + Glc2-DAG <=> 1,2-Diacyl-sn-glycerol + GroP-Glc2DAG (R12900, EC 2.7.8.20). Catalysed by lipoteichoic acid synthase: MH1LPH_10130, MH1LPH_19810.
Phosphatidylglycerol + GroP-Glc2DAG => Polyglycerolphosphate lipoteichoic acid. n Phosphatidylglycerol + GroP-Glc2DAG <=> n 1,2-Diacyl-sn-glycerol + Polyglycerolphosphate lipoteichoic acid (R12901). Catalysed by lipoteichoic acid synthase: MH1LPH_10130, MH1LPH_19810.
UDP-D-glucose + 1,2-Diacyl-sn-glycerol => alpha-Glc-DAG. UDP-D-glucose + 1,2-Diacyl-sn-glycerol <=> UDP + alpha-Glc-DAG (R12902, EC 2.4.1.337). Catalysed by 1,2-diacylglycerol 3-alpha-glucosyltransferase: MH1LPH_10070.
UDP-D-galactose + alpha-Glc-DAG => GalGlc-DAG. UDP-D-galactose + alpha-Glc-DAG <=> UDP + GalGlc-DAG (R12903, EC 2.4.1.-). Catalysed by 1,2-diacylglycerol-3-alpha-glucose alpha-1,2-galactosyltransferase: MH1LPH_10080.
Phosphatidylglycerol + GroP-Gal-Glc-DAG => Polyglycerolphosphate lipoteichoic acid. n Phosphatidylglycerol + GroP-Gal-Glc-DAG <=> n 1,2-Diacyl-sn-glycerol + Polyglycerolphosphate lipoteichoic acid (R12813). Catalysed by lipoteichoic acid synthase: MH1LPH_10130, MH1LPH_19810.

## Other genes on the map
MH1LPH_08100: LytR family transcriptional regulator [K01005; EC 2.7.8.-]

Name of this pathway: Teichoic acid biosynthesis - Lactiplantibacillus brownii
KEGG pathway lbs00552
Class: Metabolism > Glycan biosynthesis and metabolism
